EMBL GEMs Actinomadura oligospora ATCC 43269: Glyoxylate Metabolism
Organism: Actinomadura oligospora ATCC 43269
4 reactions and 3 genes.
The model file names no subsystems; reactions are grouped by the subsystem or pathway that their identifiers have in BiGG, VMH, KEGG or MetaCyc, so a group may be only a fragment of its pathway.

- ATP + (R)-Glycerate => 3-Phospho-D-glycerate + ADP + H+ in the cytosol. Glycerate kinase (EC 2.7.1.31), encoded by WP_084338418.1.
- Glyoxylate + H+ + Nicotinamide adenine dinucleotide - reduced => Glycolate + Nicotinamide adenine dinucleotide in the cytosol. Glycolate dehydrogenase (NAD) (EC 1.1.1.79), encoded by WP_026414336.1 or WP_026416305.1.
- Glyoxylate + H+ + Nicotinamide adenine dinucleotide phosphate - reduced => Glycolate + Nicotinamide adenine dinucleotide phosphate in the cytosol. Glycolate dehydrogenase (NADP) (EC 1.1.1.79), encoded by WP_026414336.1.
- ATP + Coenzyme A + Oxalate => AMP + Oxalyl-CoA + Diphosphate in the cytosol. OXACOAL (EC 6.2.1.8), no gene assigned.